Thiamine diphosphate biosynthesis in Mucilaginibacter mallensis

Class: Cofactor biosynthesis. Proteins placed by automatic annotation (unreviewed entries).

Sub-pathway: thiamine phosphate from 4-amino-2-methyl-5-diphosphomethylpyrimidine and 4-methyl-5-(2-phosphoethyl)-thiazole
Step 1 of 1: thiamine phosphate synthase (EC 2.5.1.3). Genes: thiE (SAMN05216490_2569, A0A1H1XY84)
  2-[(2R,5Z)-2-carboxy-4-methylthiazol-5(2H)-ylidene]ethyl phosphate + 4-amino-2-methyl-5-(diphosphooxymethyl)pyrimidine + 2 H(+) = thiamine phosphate + CO2 + diphosphate [RHEA:47844]
  4-methyl-5-(2-phosphooxyethyl)-thiazole + 4-amino-2-methyl-5-(diphosphooxymethyl)pyrimidine + H(+) = thiamine phosphate + diphosphate [RHEA:22328]
  2-(2-carboxy-4-methylthiazol-5-yl)ethyl phosphate + 4-amino-2-methyl-5-(diphosphooxymethyl)pyrimidine + 2 H(+) = thiamine phosphate + CO2 + diphosphate [RHEA:47848]
Step 1 of 1: thiamine phosphate synthase (EC 2.5.1.3). Genes: thiE (SAMN05216490_0481, A0A1H1P7M0)
  2-(2-carboxy-4-methylthiazol-5-yl)ethyl phosphate + 4-amino-2-methyl-5-(diphosphooxymethyl)pyrimidine + 2 H(+) = thiamine phosphate + CO2 + diphosphate [RHEA:47848]
  4-methyl-5-(2-phosphooxyethyl)-thiazole + 4-amino-2-methyl-5-(diphosphooxymethyl)pyrimidine + H(+) = thiamine phosphate + diphosphate [RHEA:22328]
  2-[(2R,5Z)-2-carboxy-4-methylthiazol-5(2H)-ylidene]ethyl phosphate + 4-amino-2-methyl-5-(diphosphooxymethyl)pyrimidine + 2 H(+) = thiamine phosphate + CO2 + diphosphate [RHEA:47844]

Sub-pathway: thiamine diphosphate from thiamine phosphate
Step 1 of 1: thiamine-phosphate kinase (EC 2.7.4.16). Genes: thiL (SAMN05216490_4579, A0A1H2C2F8)
  thiamine phosphate + ATP = thiamine diphosphate + ADP [RHEA:15913]

Not placed at a step:
Member: phosphomethylpyrimidine synthase (EC 4.1.99.17). Genes: thiC (SAMN05216490_2571, A0A1H1XX17)
  5-amino-1-(5-phospho-beta-D-ribosyl)imidazole + S-adenosyl-L-methionine = 4-amino-2-methyl-5-(phosphooxymethyl)pyrimidine + CO + 5'-deoxyadenosine + formate + L-methionine + 3 H(+) [RHEA:24840]
Member: thiazole synthase (EC 2.8.1.10). Genes: thiG (SAMN05216490_2568, A0A1H1XWY3)
  [ThiS sulfur-carrier protein]-C-terminal-Gly-aminoethanethioate + 2-iminoacetate + 1-deoxy-D-xylulose 5-phosphate = [ThiS sulfur-carrier protein]-C-terminal Gly-Gly + 2-[(2R,5Z)-2-carboxy-4-methylthiazol-5(2H)-ylidene]ethyl phosphate + 2 H2O + H(+) [RHEA:26297]
